L-leucine biosynthesis in Tuber borchii

Class: Amino-acid biosynthesis. Proteins placed by automatic annotation (unreviewed entries).

Sub-pathway: L-leucine from 3-methyl-2-oxobutanoate
Step 2 of 4: 3-isopropylmalate dehydratase (EC 4.2.1.33). Genes: B9Z19DRAFT_1088781 (A0A2T6ZL30)
  (2R,3S)-3-isopropylmalate = (2S)-2-isopropylmalate [RHEA:32287]
Step 3 of 4: 3-isopropylmalate dehydrogenase (EC 1.1.1.85). Genes: B9Z19DRAFT_1082696 (A0A2T6ZUH2)
  (2R,3S)-3-isopropylmalate + NAD(+) = 4-methyl-2-oxopentanoate + CO2 + NADH [RHEA:32271]
